L-threonine degradation via propanoate pathway in Pelotomaculum propionicicum

Class: Amino-acid degradation. Proteins placed by automatic annotation (unreviewed entries).

Sub-pathway: propanoate from L-threonine
Step 1 of 4: threonine ammonia-lyase (EC 4.3.1.19). Genes: tdcB (Pmgp_01138, A0A4Y7RVF7)
  L-threonine = 2-oxobutanoate + NH4(+) [RHEA:22108]
